244447 (GEMsforTrophicLevels): Transport reactions (part 6 of 19)
Organism: Cynoglossus semilaevis
3902 reactions and 691 genes.

reaction | equation | compartment | EC | gene rule | PMID
HMR_6371 | glycine [extracellular] + H+ [extracellular] -> glycine [cytosol] + H+ [cytosol] | several | - | LOC103381241 or LOC103384821 or ENSCSEG00000006779 or slc36a1 | 12748860
HMR_7737 | ATP [cytosol] + 3 glycine [cytosol] + H2O [cytosol] -> ADP [cytosol] + 3 glycine [extracellular] + H+ [cytosol] + Pi [cytosol] | several | - | slc32a1 or LOC103384503 | -
HMR_8734 | D-serine [cytosol] + glycine [extracellular] <-> D-serine [extracellular] + glycine [cytosol] | several | - | (slc7a10a or slc7a10b) and (LOC103382212 or slc3a2a) | -
HMR_8733 | D-serine [cytosol] + glutamine [extracellular] <-> D-serine [extracellular] + glutamine [cytosol] | several | - | (slc7a10a or slc7a10b) and (LOC103382212 or slc3a2a) | -
HMR_9191: HMR 9191 | D-serine [extracellular] -> D-serine [cytosol] | several | - | (slc7a10a or slc7a10b) and (LOC103382212 or slc3a2a) | -
HMR_5101 | glutamine [cytosol] + H+ [inner mitochondria] -> glutamine [mitochondria] + H+ [mitochondria] | several | - | - | 11004451, 2015813
HMR_5102 | glutamine [mitochondria] + H+ [inner mitochondria] -> glutamine [cytosol] + H+ [mitochondria] | several | - | - | -
GLNtm: L-Glutamine Transport via Electroneutral Transporter | glutamine [cytosol] -> glutamine [mitochondria] | several | - | - | -
HMR_5124 | glycine [cytosol] <-> glycine [mitochondria] | several | - | LOC103383768 or LOC103393684 | 27476175
HMR_3848 | glycine [cytosol] <-> glycine [peroxisome] | several | - | - | -
GLYt2rL: Transport of Glycine   via Proton Symport, Reversible, Lysosomal | glycine [lysosome] + H+ [lysosome] <-> glycine [cytosol] + H+ [cytosol] | several | 2.7.1.31 | slc36a1 | 11390972, 11959859
GLYVESSEC: Secretion of Glycine  via Secretory Vesicle (ATP Driven) | ATP [cytosol] + glycine [cytosol] + H2O [cytosol] -> ADP [cytosol] + glycine [extracellular] + H+ [cytosol] + Pi [cytosol] | several | - | slc32a1 or LOC103384503 | 12750892, 15383652
HMR_9606 | glycine [extracellular] + H+ [cytosol] + Na+ [extracellular] -> glycine [cytosol] + H+ [extracellular] + Na+ [cytosol] | several | - | LOC103385366 | -
GLYGLYCNc: Hydrolysis of Glycylycine for Uptake | H2O + Glycyl-Glycine <-> 2 glycine | cytosol | - | cndp2 | 6993048, 4919261, 20178671, 12473676
GLYSARCNc: Hydrolysis of Glycylsarcosine for Uptake | H2O + Glycylsarcosine <-> glycine + sarcosine | cytosol | - | tpp1 | 6746633, 4778946, 7171621, 3293467
PROGLYPRO1c: Hydrolysis of Glycylproline | H2O + L-Prolinylglycine <-> glycine + proline | cytosol | - | pepd | 15552267
LEUGLYHYc: Hydrolysis of Leucylglycine | H2O + Leucyl-Glycine <-> glycine + leucine | cytosol | 3.4.11.1 | - | -
GLYLEUHYDROc: Hydrolysis of Glycylleucine | H2O + Glycylleucine <-> glycine + leucine | cytosol | 3.4.11.2 | cndp2 | 4074331, 964683
GLYPROPRO1c: Hydrolysis of Prolylglycine | H2O + Glycylproline <-> glycine + proline | cytosol | 3.4.13.18 | pepd | 14580160, 2317925, 18340504
HMR_5087 | proline [cytosol] -> proline [extracellular] | several | - | slc7a8a or slc7a7 or LOC103377803 or slc43a1a or slc7a1a or slc43a2b or LOC103378156 or slc36a1 or slc7a5 or slc7a2 or slc7a3a or LOC103383308 or slc7a8b | 12930836, 16288981, 911815, 10049700, 10574970, 11389679, 11557028, 11564694, 12824232, 14574404
HMR_5322 | Na+ [extracellular] + proline [extracellular] -> Na+ [cytosol] + proline [cytosol] | several | - | slc6a20 or slc38a4 or slc38a2 or LOC103379676 | 12845534, 10823827, 11452978, 15632147
HMR_5506 | proline [cytosol] + serine [extracellular] <-> proline [extracellular] + serine [cytosol] | several | - | slc7a5 | 14770309, 14770310
HMR_5517 | methionine [cytosol] + proline [extracellular] <-> methionine [extracellular] + proline [cytosol] | several | - | slc7a5 | 14770309, 14770310
HMR_5324 | methionine [extracellular] + Na+ [extracellular] -> methionine [cytosol] + Na+ [cytosol] | several | - | slc6a19b or LOC103394496 or LOC103394765 or slc38a4 or slc38a2 or LOC103380642 or ENSCSEG00000017228 or oatx or LOC103379676 | 12845534
HMR_5073 | methionine [cytosol] -> methionine [extracellular] | several | - | ((slc7a8a or slc7a8b) and (LOC103382212 or slc3a2a)) or slc7a7 or LOC103377803 or slc43a1a or slc7a1a or slc43a2b or LOC103378156 or slc36a1 or slc7a5 or slc7a2 or slc7a3a or LOC103383308 | 12930836, 16288981, 911815, 10049700, 10574970, 11389679, 11557028, 11564694, 12824232, 14574404
HMR_5500 | methionine [cytosol] + serine [extracellular] <-> methionine [extracellular] + serine [cytosol] | several | - | slc7a5 | 14770309, 14770310
HMR_5512 | methionine [cytosol] + tryptophan [extracellular] <-> methionine [extracellular] + tryptophan [cytosol] | several | - | slc7a5 | 14770309, 14770310
HMR_5513 | methionine [cytosol] + phenylalanine [extracellular] <-> methionine [extracellular] + phenylalanine [cytosol] | several | - | slc7a5 | 14770309, 14770310
HMR_5514 | methionine [cytosol] + tyrosine [extracellular] <-> methionine [extracellular] + tyrosine [cytosol] | several | - | slc7a5 | 14770309, 14770310
HMR_5516 | leucine [cytosol] + methionine [extracellular] <-> leucine [extracellular] + methionine [cytosol] | several | - | (LOC103382212 or slc3a2a) and slc7a5 | 14770309, 14770310
HMR_5505 | leucine [cytosol] + serine [extracellular] <-> leucine [extracellular] + serine [cytosol] | several | - | slc7a5 | 14770309, 14770310
HMR_5526 | leucine [cytosol] + tryptophan [extracellular] <-> leucine [extracellular] + tryptophan [cytosol] | several | - | slc7a5 | 14770309, 14770310
HMR_5535 | leucine [cytosol] + phenylalanine [extracellular] <-> leucine [extracellular] + phenylalanine [cytosol] | several | - | LOC103390790 or LOC103384135 or slc7a5 | 14770309, 14770310
HMR_5543 | leucine [cytosol] + tyrosine [extracellular] <-> leucine [extracellular] + tyrosine [cytosol] | several | - | slc7a5 | 14770309, 14770310
HMR_5557 | leucine [cytosol] + proline [extracellular] <-> leucine [extracellular] + proline [cytosol] | several | - | slc7a5 | 14770309, 14770310
HMR_5559 | leucine [cytosol] + valine [extracellular] <-> leucine [extracellular] + valine [cytosol] | several | - | slc7a5 | 14770309, 14770310
HMR_5560 | leucine [cytosol] + threonine [extracellular] <-> leucine [extracellular] + threonine [cytosol] | several | - | slc7a5 | 14770309, 14770310
HMR_5561 | homoserine [cytosol] + leucine [extracellular] <-> homoserine [extracellular] + leucine [cytosol] | several | - | slc7a5 | 14770309, 14770310
HMR_5441 | homoserine [cytosol] <-> homoserine [extracellular] | several | - | slc43a1a or LOC103383308 | 12930836, 16288981, 911815, 10049700, 10574970, 11389679, 11557028, 11564694, 12824232, 14574404
HMR_5510 | homoserine [cytosol] + serine [extracellular] <-> homoserine [extracellular] + serine [cytosol] | several | - | slc7a5 | 14770309, 14770310
HMR_5521 | homoserine [cytosol] + methionine [extracellular] <-> homoserine [extracellular] + methionine [cytosol] | several | - | slc7a5 | 14770309, 14770310
HMR_5531 | homoserine [cytosol] + tryptophan [extracellular] <-> homoserine [extracellular] + tryptophan [cytosol] | several | - | LOC103390790 or LOC103384135 or slc7a5 | 14770309, 14770310
HMR_5540 | homoserine [cytosol] + phenylalanine [extracellular] <-> homoserine [extracellular] + phenylalanine [cytosol] | several | - | LOC103390790 or LOC103384135 or slc7a5 | 14770309, 14770310
HMR_5548 | homoserine [cytosol] + tyrosine [extracellular] <-> homoserine [extracellular] + tyrosine [cytosol] | several | - | slc7a5 | 14770309, 14770310
HMR_5566 | homoserine [cytosol] + proline [extracellular] <-> homoserine [extracellular] + proline [cytosol] | several | - | slc7a5 | 14770309, 14770310
HMR_5573 | homoserine [cytosol] + valine [extracellular] <-> homoserine [extracellular] + valine [cytosol] | several | - | slc7a5 | 14770309, 14770310
HMR_5575 | homoserine [cytosol] + threonine [extracellular] <-> homoserine [extracellular] + threonine [cytosol] | several | - | slc7a5 | 14770309, 14770310
HMR_5577 | homoserine [cytosol] + isoleucine [extracellular] <-> homoserine [extracellular] + isoleucine [cytosol] | several | - | slc7a5 | 14770309, 14770310
HMR_5800 | homoserine [extracellular] + Na+ [extracellular] + serine [cytosol] -> homoserine [cytosol] + Na+ [cytosol] + serine [extracellular] | several | - | slc7a6 | 14770309, 14770310
HMR_5645 | homoserine [cytosol] + Na+ [extracellular] + serine [extracellular] -> homoserine [extracellular] + Na+ [cytosol] + serine [cytosol] | several | - | slc7a6 or slc7a5 | 14770309, 14770310
HMR_5801 | homoserine [extracellular] + methionine [cytosol] + Na+ [extracellular] -> homoserine [cytosol] + methionine [extracellular] + Na+ [cytosol] | several | - | slc7a6 | 14770309, 14770310
HMR_5660 | homoserine [cytosol] + methionine [extracellular] + Na+ [extracellular] -> homoserine [extracellular] + methionine [cytosol] + Na+ [cytosol] | several | - | slc7a6 or slc7a5 | 14770309, 14770310
HMR_5802 | homoserine [extracellular] + Na+ [extracellular] + tryptophan [cytosol] -> homoserine [cytosol] + Na+ [cytosol] + tryptophan [extracellular] | several | - | slc7a6 | 14770309, 14770310
HMR_5675 | homoserine [cytosol] + Na+ [extracellular] + tryptophan [extracellular] -> homoserine [extracellular] + Na+ [cytosol] + tryptophan [cytosol] | several | - | slc7a6 or slc7a5 | 14770309, 14770310
HMR_5803 | homoserine [extracellular] + Na+ [extracellular] + phenylalanine [cytosol] -> homoserine [cytosol] + Na+ [cytosol] + phenylalanine [extracellular] | several | - | slc7a6 | 14770309, 14770310
HMR_5690 | homoserine [cytosol] + Na+ [extracellular] + phenylalanine [extracellular] -> homoserine [extracellular] + Na+ [cytosol] + phenylalanine [cytosol] | several | - | slc7a6 | 14770309, 14770310
HMR_5804 | homoserine [extracellular] + Na+ [extracellular] + tyrosine [cytosol] -> homoserine [cytosol] + Na+ [cytosol] + tyrosine [extracellular] | several | - | slc7a6 | 14770309, 14770310
HMR_5705 | homoserine [cytosol] + Na+ [extracellular] + tyrosine [extracellular] -> homoserine [extracellular] + Na+ [cytosol] + tyrosine [cytosol] | several | - | slc7a6 | 14770309, 14770310
HMR_5806 | homoserine [extracellular] + leucine [cytosol] + Na+ [extracellular] -> homoserine [cytosol] + leucine [extracellular] + Na+ [cytosol] | several | - | slc7a6 | 14770309, 14770310
HMR_5735 | homoserine [cytosol] + leucine [extracellular] + Na+ [extracellular] -> homoserine [extracellular] + leucine [cytosol] + Na+ [cytosol] | several | - | slc7a6 | 14770309, 14770310
HMR_5807 | homoserine [extracellular] + Na+ [extracellular] + proline [cytosol] -> homoserine [cytosol] + Na+ [cytosol] + proline [extracellular] | several | - | slc7a6 | 14770309, 14770310
HMR_5750 | homoserine [cytosol] + Na+ [extracellular] + proline [extracellular] -> homoserine [extracellular] + Na+ [cytosol] + proline [cytosol] | several | - | slc7a6 | 14770309, 14770310
HMR_5809 | homoserine [extracellular] + Na+ [extracellular] + valine [cytosol] -> homoserine [cytosol] + Na+ [cytosol] + valine [extracellular] | several | - | slc7a6 | 14770309, 14770310
HMR_5780 | homoserine [cytosol] + Na+ [extracellular] + valine [extracellular] -> homoserine [extracellular] + Na+ [cytosol] + valine [cytosol] | several | - | slc7a6 | 14770309, 14770310
HMR_5810 | homoserine [extracellular] + Na+ [extracellular] + threonine [cytosol] -> homoserine [cytosol] + Na+ [cytosol] + threonine [extracellular] | several | - | slc7a6 | 14770309, 14770310
HMR_5795 | homoserine [cytosol] + Na+ [extracellular] + threonine [extracellular] -> homoserine [extracellular] + Na+ [cytosol] + threonine [cytosol] | several | - | slc7a6 | 14770309, 14770310
HMR_5811 | homoserine [extracellular] + isoleucine [cytosol] + Na+ [extracellular] -> homoserine [cytosol] + isoleucine [extracellular] + Na+ [cytosol] | several | - | slc7a6 | 14770309, 14770310
HMR_5826 | homoserine [cytosol] + isoleucine [extracellular] + Na+ [extracellular] -> homoserine [extracellular] + isoleucine [cytosol] + Na+ [cytosol] | several | - | slc7a6 | 14770309, 14770310
HMR_5897 | homoserine [extracellular] + lysine [cytosol] + Na+ [extracellular] -> homoserine [cytosol] + lysine [extracellular] + Na+ [cytosol] | several | - | slc7a6 | 14770309, 14770310
HMR_5921 | homoserine [cytosol] + lysine [extracellular] -> homoserine [extracellular] + lysine [cytosol] | several | - | (LOC103379334 or LOC103379335) and slc3a1 and slc7a6 | 14770309, 14770310
HMR_5899 | homoserine [extracellular] + Na+ [extracellular] + ornithine [cytosol] -> homoserine [cytosol] + Na+ [cytosol] + ornithine [extracellular] | several | - | slc7a6 | 14770309, 14770310
HMR_5953 | homoserine [cytosol] + ornithine [extracellular] -> homoserine [extracellular] + ornithine [cytosol] | several | - | (LOC103379334 or LOC103379335) and slc3a1 and slc7a6 | 14770309, 14770310
HMR_5900 | histidine [cytosol] + homoserine [extracellular] + Na+ [extracellular] -> histidine [extracellular] + homoserine [cytosol] + Na+ [cytosol] | several | - | slc7a6 | 14770309, 14770310
HMR_5958 | histidine [extracellular] + serine [cytosol] -> histidine [cytosol] + serine [extracellular] | several | - | (LOC103379334 or LOC103379335) and slc3a1 and slc7a6 | 14770309, 14770310
HMR_5845 | histidine [cytosol] + Na+ [extracellular] + serine [extracellular] -> histidine [extracellular] + Na+ [cytosol] + serine [cytosol] | several | - | slc7a6 | 14770309, 14770310
HMR_5959 | histidine [extracellular] + methionine [cytosol] -> histidine [cytosol] + methionine [extracellular] | several | - | (LOC103379334 or LOC103379335) and slc3a1 and slc7a6 | 14770309, 14770310
HMR_5850 | histidine [cytosol] + methionine [extracellular] + Na+ [extracellular] -> histidine [extracellular] + methionine [cytosol] + Na+ [cytosol] | several | - | slc7a6 | 14770309, 14770310
HMR_5960 | histidine [extracellular] + tryptophan [cytosol] -> histidine [cytosol] + tryptophan [extracellular] | several | - | (LOC103379334 or LOC103379335) and slc3a1 and slc7a6 | 14770309, 14770310
HMR_5855 | histidine [cytosol] + Na+ [extracellular] + tryptophan [extracellular] -> histidine [extracellular] + Na+ [cytosol] + tryptophan [cytosol] | several | - | slc7a6 | 14770309, 14770310
HMR_5961 | histidine [extracellular] + phenylalanine [cytosol] -> histidine [cytosol] + phenylalanine [extracellular] | several | - | (LOC103379334 or LOC103379335) and slc3a1 and slc7a6 | 14770309, 14770310
HMR_5860 | histidine [cytosol] + Na+ [extracellular] + phenylalanine [extracellular] -> histidine [extracellular] + Na+ [cytosol] + phenylalanine [cytosol] | several | - | slc7a6 | 14770309, 14770310
HMR_5962 | histidine [extracellular] + tyrosine [cytosol] -> histidine [cytosol] + tyrosine [extracellular] | several | - | (LOC103379334 or LOC103379335) and slc3a1 and slc7a6 | 14770309, 14770310
HMR_5865 | histidine [cytosol] + Na+ [extracellular] + tyrosine [extracellular] -> histidine [extracellular] + Na+ [cytosol] + tyrosine [cytosol] | several | - | slc7a6 | 14770309, 14770310
HMR_5964 | histidine [extracellular] + leucine [cytosol] -> histidine [cytosol] + leucine [extracellular] | several | - | (LOC103379334 or LOC103379335) and slc3a1 and slc7a6 | 14770309, 14770310
HMR_5875 | histidine [cytosol] + leucine [extracellular] + Na+ [extracellular] -> histidine [extracellular] + leucine [cytosol] + Na+ [cytosol] | several | - | slc7a6 | 14770309, 14770310
HMR_5965 | histidine [extracellular] + proline [cytosol] -> histidine [cytosol] + proline [extracellular] | several | - | (LOC103379334 or LOC103379335) and slc3a1 and slc7a6 | 14770309, 14770310
HMR_5880 | histidine [cytosol] + Na+ [extracellular] + proline [extracellular] -> histidine [extracellular] + Na+ [cytosol] + proline [cytosol] | several | - | slc7a6 | 14770309, 14770310
HMR_5967 | histidine [extracellular] + valine [cytosol] -> histidine [cytosol] + valine [extracellular] | several | - | (LOC103379334 or LOC103379335) and slc3a1 and slc7a6 | 14770309, 14770310
HMR_5890 | histidine [cytosol] + Na+ [extracellular] + valine [extracellular] -> histidine [extracellular] + Na+ [cytosol] + valine [cytosol] | several | - | slc7a6 | 14770309, 14770310
HMR_5968 | histidine [extracellular] + threonine [cytosol] -> histidine [cytosol] + threonine [extracellular] | several | - | (LOC103379334 or LOC103379335) and slc3a1 and slc7a6 | 14770309, 14770310
HMR_5895 | histidine [cytosol] + Na+ [extracellular] + threonine [extracellular] -> histidine [extracellular] + Na+ [cytosol] + threonine [cytosol] | several | - | slc7a6 | 14770309, 14770310
HMR_5969 | histidine [extracellular] + homoserine [cytosol] -> histidine [cytosol] + homoserine [extracellular] | several | - | (LOC103379334 or LOC103379335) and slc3a1 and slc7a6 | 14770309, 14770310
HMR_5905 | histidine [cytosol] + isoleucine [extracellular] + Na+ [extracellular] -> histidine [extracellular] + isoleucine [cytosol] + Na+ [cytosol] | several | - | slc7a6 | 14770309, 14770310
HMR_5970 | histidine [extracellular] + isoleucine [cytosol] -> histidine [cytosol] + isoleucine [extracellular] | several | - | (LOC103379334 or LOC103379335) and slc3a1 and slc7a6 | 14770309, 14770310
HMR_6313 | H+ [cytosol] + histidine [cytosol] + ornithine [mitochondria] -> H+ [mitochondria] + histidine [mitochondria] + ornithine [cytosol] | several | - | LOC103378154 or slc25a15b | 14598172
HMR_6314 | histidine [mitochondria] + ornithine [cytosol] + H+ [inner mitochondria] -> H+ [mitochondria] + histidine [cytosol] + ornithine [mitochondria] | several | - | LOC103378154 or slc25a15b | 14598172
HMR_5105 | H+ [cytosol] + ornithine [mitochondria] -> H+ [mitochondria] + ornithine [cytosol] | several | - | LOC103378154 or slc25a15b | 14598172, 8132483
HMR_5844 | Na+ [extracellular] + ornithine [cytosol] + serine [extracellular] -> Na+ [cytosol] + ornithine [extracellular] + serine [cytosol] | several | - | slc7a6 | 14770309, 14770310
HMR_5094 | ornithine [extracellular] -> ornithine [cytosol] | several | - | slc7a1a or LOC103378156 or slc38a4 or slc7a2 or slc7a3a | 14770310, 11004451, 15465786, 16082501, 17466261, 7718542, 10049700, 10072483, 10391915, 10574970, 11311135, 11389679, 11557028, 11564694, 11742812, 11827462, 12117417, 12824232, 14574404, 7690540, 9751058, 9759917, 12883891, 16288981, 1904693, 4424190, 6432599, 9868191
HMR_5849 | methionine [extracellular] + Na+ [extracellular] + ornithine [cytosol] -> methionine [cytosol] + Na+ [cytosol] + ornithine [extracellular] | several | - | slc7a6 | 14770309, 14770310
HMR_5519 | methionine [cytosol] + valine [extracellular] <-> methionine [extracellular] + valine [cytosol] | several | - | slc7a5 | 14770309, 14770310
HMR_5520 | methionine [cytosol] + threonine [extracellular] <-> methionine [extracellular] + threonine [cytosol] | several | - | slc7a5 | 14770309, 14770310
HMR_5522 | isoleucine [cytosol] + methionine [extracellular] <-> isoleucine [extracellular] + methionine [cytosol] | several | - | slc7a5 | 14770309, 14770310
HMR_5092 | isoleucine [cytosol] <-> isoleucine [extracellular] | several | - | ((slc7a8a or slc7a8b) and (LOC103382212 or slc3a2a)) or slc7a7 or LOC103377803 or slc43a1a or slc7a1a or slc43a2b or LOC103378156 or slc36a1 or slc7a5 or slc7a2 or slc7a3a or LOC103383308 | 12930836, 16288981, 911815, 10049700, 10574970, 11389679, 11557028, 11564694, 12824232, 14574404
HMR_5316 | isoleucine [extracellular] + Na+ [extracellular] -> isoleucine [cytosol] + Na+ [cytosol] | several | - | slc6a19b or LOC103379676 | 12930836, 17322374
HMR_5511 | isoleucine [cytosol] + serine [extracellular] <-> isoleucine [extracellular] + serine [cytosol] | several | - | slc7a5 | 14770309, 14770310
HMR_5532 | isoleucine [cytosol] + tryptophan [extracellular] <-> isoleucine [extracellular] + tryptophan [cytosol] | several | - | LOC103390790 or LOC103384135 or slc7a5 | 14770309, 14770310
HMR_5541 | isoleucine [cytosol] + phenylalanine [extracellular] <-> isoleucine [extracellular] + phenylalanine [cytosol] | several | - | LOC103390790 or LOC103384135 or slc7a5 | 14770309, 14770310
HMR_5549 | isoleucine [cytosol] + tyrosine [extracellular] <-> isoleucine [extracellular] + tyrosine [cytosol] | several | - | slc7a5 | 14770309, 14770310
HMR_5562 | isoleucine [cytosol] + leucine [extracellular] <-> isoleucine [extracellular] + leucine [cytosol] | several | - | slc7a5 | 14770309, 14770310
HMR_5567 | isoleucine [cytosol] + proline [extracellular] <-> isoleucine [extracellular] + proline [cytosol] | several | - | slc7a5 | 14770309, 14770310
HMR_5574 | isoleucine [cytosol] + valine [extracellular] <-> isoleucine [extracellular] + valine [cytosol] | several | - | slc7a5 | 14770309, 14770310
HMR_5576 | isoleucine [cytosol] + threonine [extracellular] <-> isoleucine [extracellular] + threonine [cytosol] | several | - | slc7a5 | 14770309, 14770310
HMR_5815 | isoleucine [extracellular] + Na+ [extracellular] + serine [cytosol] -> isoleucine [cytosol] + Na+ [cytosol] + serine [extracellular] | several | - | slc7a6 | 14770309, 14770310
HMR_5646 | isoleucine [cytosol] + Na+ [extracellular] + serine [extracellular] -> isoleucine [extracellular] + Na+ [cytosol] + serine [cytosol] | several | - | slc7a6 or slc7a5 | 14770309, 14770310
HMR_5816 | isoleucine [extracellular] + methionine [cytosol] + Na+ [extracellular] -> isoleucine [cytosol] + methionine [extracellular] + Na+ [cytosol] | several | - | slc7a6 | 14770309, 14770310
HMR_5661 | isoleucine [cytosol] + methionine [extracellular] + Na+ [extracellular] -> isoleucine [extracellular] + methionine [cytosol] + Na+ [cytosol] | several | - | slc7a6 or slc7a5 | 14770309, 14770310
HMR_5817 | isoleucine [extracellular] + Na+ [extracellular] + tryptophan [cytosol] -> isoleucine [cytosol] + Na+ [cytosol] + tryptophan [extracellular] | several | - | slc7a6 | 14770309, 14770310
HMR_5676 | isoleucine [cytosol] + Na+ [extracellular] + tryptophan [extracellular] -> isoleucine [extracellular] + Na+ [cytosol] + tryptophan [cytosol] | several | - | slc7a6 or slc7a5 | 14770309, 14770310
HMR_5818 | isoleucine [extracellular] + Na+ [extracellular] + phenylalanine [cytosol] -> isoleucine [cytosol] + Na+ [cytosol] + phenylalanine [extracellular] | several | - | slc7a6 | 14770309, 14770310
HMR_5691 | isoleucine [cytosol] + Na+ [extracellular] + phenylalanine [extracellular] -> isoleucine [extracellular] + Na+ [cytosol] + phenylalanine [cytosol] | several | - | slc7a6 | 14770309, 14770310
HMR_5819 | isoleucine [extracellular] + Na+ [extracellular] + tyrosine [cytosol] -> isoleucine [cytosol] + Na+ [cytosol] + tyrosine [extracellular] | several | - | slc7a6 | 14770309, 14770310
HMR_5706 | isoleucine [cytosol] + Na+ [extracellular] + tyrosine [extracellular] -> isoleucine [extracellular] + Na+ [cytosol] + tyrosine [cytosol] | several | - | slc7a6 | 14770309, 14770310
HMR_5821 | isoleucine [extracellular] + leucine [cytosol] + Na+ [extracellular] -> isoleucine [cytosol] + leucine [extracellular] + Na+ [cytosol] | several | - | slc7a6 | 14770309, 14770310
HMR_5736 | isoleucine [cytosol] + leucine [extracellular] + Na+ [extracellular] -> isoleucine [extracellular] + leucine [cytosol] + Na+ [cytosol] | several | - | slc7a6 | 14770309, 14770310
HMR_5822 | isoleucine [extracellular] + Na+ [extracellular] + proline [cytosol] -> isoleucine [cytosol] + Na+ [cytosol] + proline [extracellular] | several | - | slc7a6 | 14770309, 14770310
HMR_5751 | isoleucine [cytosol] + Na+ [extracellular] + proline [extracellular] -> isoleucine [extracellular] + Na+ [cytosol] + proline [cytosol] | several | - | slc7a6 | 14770309, 14770310
HMR_5824 | isoleucine [extracellular] + Na+ [extracellular] + valine [cytosol] -> isoleucine [cytosol] + Na+ [cytosol] + valine [extracellular] | several | - | slc7a6 | 14770309, 14770310
HMR_5781 | isoleucine [cytosol] + Na+ [extracellular] + valine [extracellular] -> isoleucine [extracellular] + Na+ [cytosol] + valine [cytosol] | several | - | slc7a6 | 14770309, 14770310
HMR_5825 | isoleucine [extracellular] + Na+ [extracellular] + threonine [cytosol] -> isoleucine [cytosol] + Na+ [cytosol] + threonine [extracellular] | several | - | slc7a6 | 14770309, 14770310
HMR_5796 | isoleucine [cytosol] + Na+ [extracellular] + threonine [extracellular] -> isoleucine [extracellular] + Na+ [cytosol] + threonine [cytosol] | several | - | slc7a6 | 14770309, 14770310
HMR_5902 | isoleucine [extracellular] + lysine [cytosol] + Na+ [extracellular] -> isoleucine [cytosol] + lysine [extracellular] + Na+ [cytosol] | several | - | slc7a6 | 14770309, 14770310
HMR_5922 | isoleucine [cytosol] + lysine [extracellular] -> isoleucine [extracellular] + lysine [cytosol] | several | - | (LOC103379334 or LOC103379335) and slc3a1 and slc7a6 | 14770309, 14770310
HMR_5904 | isoleucine [extracellular] + Na+ [extracellular] + ornithine [cytosol] -> isoleucine [cytosol] + Na+ [cytosol] + ornithine [extracellular] | several | - | slc7a6 | 14770309, 14770310
HMR_5954 | isoleucine [cytosol] + ornithine [extracellular] -> isoleucine [extracellular] + ornithine [cytosol] | several | - | (LOC103379334 or LOC103379335) and slc3a1 and slc7a6 | 14770309, 14770310
HMR_9594 | chloride [extracellular] + isoleucine [extracellular] + 2 Na+ [extracellular] -> chloride [cytosol] + isoleucine [cytosol] + 2 Na+ [cytosol] | several | - | slc6a9 | -
HMR_5107 | isoleucine [cytosol] + H+ [inner mitochondria] -> H+ [mitochondria] + isoleucine [mitochondria] | several | - | - | -
ILEt5m: Transport of Isoleucine, Mitochondrial | isoleucine [cytosol] <-> isoleucine [mitochondria] | several | 1.1.1.42 | - | 11004451
ILEB0AT3tc: Iso-Leucine Transport by B0At3 | chloride [extracellular] + isoleucine [extracellular] + Na+ [extracellular] -> chloride [cytosol] + isoleucine [cytosol] + Na+ [cytosol] | several | - | LOC103394652 and cltrn | -
HMR_5854 | Na+ [extracellular] + ornithine [cytosol] + tryptophan [extracellular] -> Na+ [cytosol] + ornithine [extracellular] + tryptophan [cytosol] | several | - | slc7a6 | 14770309, 14770310
HMR_5942 | ornithine [extracellular] + serine [cytosol] -> ornithine [cytosol] + serine [extracellular] | several | - | (LOC103379334 or LOC103379335) and slc3a1 and slc7a6 | 14770309, 14770310
HMR_5859 | Na+ [extracellular] + ornithine [cytosol] + phenylalanine [extracellular] -> Na+ [cytosol] + ornithine [extracellular] + phenylalanine [cytosol] | several | - | slc7a6 | 14770309, 14770310
HMR_5943 | methionine [cytosol] + ornithine [extracellular] -> methionine [extracellular] + ornithine [cytosol] | several | - | (LOC103379334 or LOC103379335) and slc3a1 and slc7a6 | 14770309, 14770310
HMR_5650 | methionine [extracellular] + Na+ [extracellular] + serine [cytosol] -> methionine [cytosol] + Na+ [cytosol] + serine [extracellular] | several | - | slc7a6 or slc7a5 | 14770309, 14770310
HMR_5635 | methionine [cytosol] + Na+ [extracellular] + serine [extracellular] -> methionine [extracellular] + Na+ [cytosol] + serine [cytosol] | several | - | slc7a6 or slc7a5 | 14770309, 14770310
HMR_5651 | methionine [extracellular] + Na+ [extracellular] + tryptophan [cytosol] -> methionine [cytosol] + Na+ [cytosol] + tryptophan [extracellular] | several | - | slc7a6 or slc7a5 | 14770309, 14770310
HMR_5666 | methionine [cytosol] + Na+ [extracellular] + tryptophan [extracellular] -> methionine [extracellular] + Na+ [cytosol] + tryptophan [cytosol] | several | - | slc7a6 or slc7a5 | 14770309, 14770310
HMR_5652 | methionine [extracellular] + Na+ [extracellular] + phenylalanine [cytosol] -> methionine [cytosol] + Na+ [cytosol] + phenylalanine [extracellular] | several | - | slc7a6 or slc7a5 | 14770309, 14770310
HMR_5681 | methionine [cytosol] + Na+ [extracellular] + phenylalanine [extracellular] -> methionine [extracellular] + Na+ [cytosol] + phenylalanine [cytosol] | several | - | slc7a6 | 14770309, 14770310
HMR_5653 | methionine [extracellular] + Na+ [extracellular] + tyrosine [cytosol] -> methionine [cytosol] + Na+ [cytosol] + tyrosine [extracellular] | several | - | slc7a6 or slc7a5 | 14770309, 14770310
HMR_5696 | methionine [cytosol] + Na+ [extracellular] + tyrosine [extracellular] -> methionine [extracellular] + Na+ [cytosol] + tyrosine [cytosol] | several | - | slc7a6 | 14770309, 14770310
HMR_5655 | leucine [cytosol] + methionine [extracellular] + Na+ [extracellular] -> leucine [extracellular] + methionine [cytosol] + Na+ [cytosol] | several | - | slc7a6 or slc7a5 | 14770309, 14770310
HMR_5725 | leucine [extracellular] + Na+ [extracellular] + serine [cytosol] -> leucine [cytosol] + Na+ [cytosol] + serine [extracellular] | several | - | slc7a6 | 14770309, 14770310
HMR_5640 | leucine [cytosol] + Na+ [extracellular] + serine [extracellular] -> leucine [extracellular] + Na+ [cytosol] + serine [cytosol] | several | - | slc7a6 or slc7a5 | 14770309, 14770310
HMR_5726 | leucine [extracellular] + methionine [cytosol] + Na+ [extracellular] -> leucine [cytosol] + methionine [extracellular] + Na+ [cytosol] | several | - | slc7a6 | 14770309, 14770310
HMR_5670 | leucine [cytosol] + Na+ [extracellular] + tryptophan [extracellular] -> leucine [extracellular] + Na+ [cytosol] + tryptophan [cytosol] | several | - | slc7a6 or slc7a5 | 14770309, 14770310
HMR_5727 | leucine [extracellular] + Na+ [extracellular] + tryptophan [cytosol] -> leucine [cytosol] + Na+ [cytosol] + tryptophan [extracellular] | several | - | slc7a6 | 14770309, 14770310
HMR_5685 | leucine [cytosol] + Na+ [extracellular] + phenylalanine [extracellular] -> leucine [extracellular] + Na+ [cytosol] + phenylalanine [cytosol] | several | - | slc7a6 | 14770309, 14770310
HMR_5728 | leucine [extracellular] + Na+ [extracellular] + phenylalanine [cytosol] -> leucine [cytosol] + Na+ [cytosol] + phenylalanine [extracellular] | several | - | slc7a6 | 14770309, 14770310
HMR_5700 | leucine [cytosol] + Na+ [extracellular] + tyrosine [extracellular] -> leucine [extracellular] + Na+ [cytosol] + tyrosine [cytosol] | several | - | slc7a6 | 14770309, 14770310
HMR_5729 | leucine [extracellular] + Na+ [extracellular] + tyrosine [cytosol] -> leucine [cytosol] + Na+ [cytosol] + tyrosine [extracellular] | several | - | slc7a6 | 14770309, 14770310
HMR_5746 | leucine [cytosol] + Na+ [extracellular] + proline [extracellular] -> leucine [extracellular] + Na+ [cytosol] + proline [cytosol] | several | - | slc7a6 | 14770309, 14770310
HMR_5731 | leucine [extracellular] + Na+ [extracellular] + proline [cytosol] -> leucine [cytosol] + Na+ [cytosol] + proline [extracellular] | several | - | slc7a6 | 14770309, 14770310
HMR_5776 | leucine [cytosol] + Na+ [extracellular] + valine [extracellular] -> leucine [extracellular] + Na+ [cytosol] + valine [cytosol] | several | - | slc7a6 | 14770309, 14770310
HMR_5733 | leucine [extracellular] + Na+ [extracellular] + valine [cytosol] -> leucine [cytosol] + Na+ [cytosol] + valine [extracellular] | several | - | slc7a6 | 14770309, 14770310
HMR_5791 | leucine [cytosol] + Na+ [extracellular] + threonine [extracellular] -> leucine [extracellular] + Na+ [cytosol] + threonine [cytosol] | several | - | slc7a6 | 14770309, 14770310
HMR_5734 | leucine [extracellular] + Na+ [extracellular] + threonine [cytosol] -> leucine [cytosol] + Na+ [cytosol] + threonine [extracellular] | several | - | slc7a6 | 14770309, 14770310
HMR_5916 | leucine [cytosol] + lysine [extracellular] -> leucine [extracellular] + lysine [cytosol] | several | - | (LOC103379334 or LOC103379335) and slc3a1 and slc7a6 | 14770309, 14770310
HMR_5872 | leucine [extracellular] + lysine [cytosol] + Na+ [extracellular] -> leucine [cytosol] + lysine [extracellular] + Na+ [cytosol] | several | - | slc7a6 | 14770309, 14770310
HMR_5948 | leucine [cytosol] + ornithine [extracellular] -> leucine [extracellular] + ornithine [cytosol] | several | - | (LOC103379334 or LOC103379335) and slc3a1 and slc7a6 | 14770309, 14770310
HMR_5874 | leucine [extracellular] + Na+ [extracellular] + ornithine [cytosol] -> leucine [cytosol] + Na+ [cytosol] + ornithine [extracellular] | several | - | slc7a6 | 14770309, 14770310
HMR_5109 | leucine [cytosol] + H+ [inner mitochondria] -> H+ [mitochondria] + leucine [mitochondria] | several | - | - | -
LEUt5m: Transport of L-Leucine, Mitochondrial | leucine [cytosol] <-> leucine [mitochondria] | several | 1.1.1.28 | - | 11004451
34DHPHELAT1tc: Transport of 3, 4-Dihydroxy-L-Phenylalanine by Lat1 in Association with 4F2Hc, Across the Apical Surface of the Membranes | L-dopa [extracellular] + leucine [cytosol] -> L-dopa [cytosol] + leucine [extracellular] | several | - | (LOC103382212 or slc3a2a) and slc7a5 | 19035290, 12634921, 11901210
HMR_8081 | L-dopa [cytosol] <-> L-dopa [extracellular] | several | - | slc16a10 | -
HMR_9595 | chloride [extracellular] + leucine [extracellular] + 2 Na+ [extracellular] -> chloride [cytosol] + leucine [cytosol] + 2 Na+ [cytosol] | several | - | slc6a9 | -
CYSTLEUrBATtc: Transport of L-Cystine in Exchange of L-Leucine by B0, +At Transporter | cystine [extracellular] + leucine [cytosol] -> cystine [cytosol] + leucine [extracellular] | several | - | (LOC103379334 or LOC103379335) and slc3a1 | 10958334, 19184091, 18195088, 11546643
LKYNRtr3: Transport of L-Kynurenine | leucine [cytosol] + kynurenine [extracellular] <-> kynurenine [cytosol] + leucine [extracellular] | several | 5.1.3.1 | slc43a1a or LOC103383308 | -
LKYNRtr: Transport of L-Kynurenine | kynurenine [extracellular] <-> kynurenine [cytosol] | several | - | LOC103377803 or slc43a1a or slc43a2b or LOC103383308 | -
LKYNRtr2: Transport of L-Kynurenine | phenylalanine [cytosol] + kynurenine [extracellular] <-> kynurenine [cytosol] + phenylalanine [extracellular] | several | - | slc7a8a or slc7a8b | -
HMR_5082 | phenylalanine [cytosol] <-> phenylalanine [extracellular] | several | - | ((slc7a8a or slc7a8b) and (LOC103382212 or slc3a2a)) or slc7a7 or LOC103377803 or slc43a1a or slc7a1a or slc43a2b or LOC103378156 or slc36a1 or slc7a5 or slc16a10 or slc7a2 or slc7a3a or LOC103383308 | 12930836, 16288981, 911815, 10049700, 10574970, 11389679, 11557028, 11564694, 12824232, 14574404
HMR_5319 | Na+ [extracellular] + phenylalanine [extracellular] -> Na+ [cytosol] + phenylalanine [cytosol] | several | - | slc6a19b or slc7a1a or LOC103378156 or slc38a4 or slc38a2 or slc7a2 or slc7a3a | -
HMR_5502 | phenylalanine [cytosol] + serine [extracellular] <-> phenylalanine [extracellular] + serine [cytosol] | several | - | slc7a5 | 14770309, 14770310
HMR_5523 | phenylalanine [cytosol] + tryptophan [extracellular] <-> phenylalanine [extracellular] + tryptophan [cytosol] | several | - | slc7a5 | 14770309, 14770310
HMR_5533 | phenylalanine [cytosol] + tyrosine [extracellular] <-> phenylalanine [extracellular] + tyrosine [cytosol] | several | - | LOC103390790 or LOC103384135 or slc7a5 | 14770309, 14770310
HMR_5536 | phenylalanine [cytosol] + proline [extracellular] <-> phenylalanine [extracellular] + proline [cytosol] | several | - | LOC103390790 or LOC103384135 or slc7a5 | 14770309, 14770310
HMR_5538 | phenylalanine [cytosol] + valine [extracellular] <-> phenylalanine [extracellular] + valine [cytosol] | several | - | LOC103390790 or LOC103384135 or slc7a5 | 14770309, 14770310
HMR_5539 | phenylalanine [cytosol] + threonine [extracellular] <-> phenylalanine [extracellular] + threonine [cytosol] | several | - | LOC103390790 or LOC103384135 or slc7a5 | 14770309, 14770310
HMR_5680 | Na+ [extracellular] + phenylalanine [extracellular] + serine [cytosol] -> Na+ [cytosol] + phenylalanine [cytosol] + serine [extracellular] | several | - | slc7a6 | 14770309, 14770310
HMR_5637 | Na+ [extracellular] + phenylalanine [cytosol] + serine [extracellular] -> Na+ [cytosol] + phenylalanine [extracellular] + serine [cytosol] | several | - | slc7a6 or slc7a5 | 14770309, 14770310
HMR_5682 | Na+ [extracellular] + phenylalanine [extracellular] + tryptophan [cytosol] -> Na+ [cytosol] + phenylalanine [cytosol] + tryptophan [extracellular] | several | - | slc7a6 | 14770309, 14770310
HMR_5667 | Na+ [extracellular] + phenylalanine [cytosol] + tryptophan [extracellular] -> Na+ [cytosol] + phenylalanine [extracellular] + tryptophan [cytosol] | several | - | slc7a6 or slc7a5 | 14770309, 14770310
HMR_5683 | Na+ [extracellular] + phenylalanine [extracellular] + tyrosine [cytosol] -> Na+ [cytosol] + phenylalanine [cytosol] + tyrosine [extracellular] | several | - | slc7a6 | 14770309, 14770310
HMR_5698 | Na+ [extracellular] + phenylalanine [cytosol] + tyrosine [extracellular] -> Na+ [cytosol] + phenylalanine [extracellular] + tyrosine [cytosol] | several | - | slc7a6 | 14770309, 14770310
HMR_5686 | Na+ [extracellular] + phenylalanine [extracellular] + proline [cytosol] -> Na+ [cytosol] + phenylalanine [cytosol] + proline [extracellular] | several | - | slc7a6 | 14770309, 14770310
HMR_5743 | Na+ [extracellular] + phenylalanine [cytosol] + proline [extracellular] -> Na+ [cytosol] + phenylalanine [extracellular] + proline [cytosol] | several | - | slc7a6 | 14770309, 14770310
HMR_5688 | Na+ [extracellular] + phenylalanine [extracellular] + valine [cytosol] -> Na+ [cytosol] + phenylalanine [cytosol] + valine [extracellular] | several | - | slc7a6 | 14770309, 14770310